Other Amino Acid Metabolism in Nocardia uniformis NBRC 13702
Subsystem of EMBL GEMs Nocardia uniformis NBRC 13702, a genome-scale metabolic model of Nocardia uniformis NBRC 13702. It holds 3 reactions and 2 genes.
The model file names no subsystems; reactions are grouped by the subsystem or pathway that their identifiers have in BiGG, VMH, KEGG or MetaCyc, so a group may be only a fragment of its pathway.

- H2O + Acetamide → Acetate + Ammonium in the cytosol. Amidase (EC 3.5.1.4), encoded by WP_067523457.1.
- Choline + NAD+ → Betaine aldehyde + H+ + NADH in the cytosol. Choline dehydrogenase (EC 1.1.1.1), encoded by WP_067516663.1.
- H+ + Ammonium hydroxide ⇌ H2O + Ammonium in the cytosol. NH4OH dissociation, no gene assigned.

Genes: WP_067523457.1, WP_067516663.1